One subsystem of Lelliottia_amnigena_S31_bc31_testmultiplegenomes (TheMEMOLab/SalmonMicrobialGenomeAtlas_SMGA), a genome-scale metabolic model of Lelliottia amnigena: 3 reactions and 6 genes.

- dTTP + D-Glucose 1-phosphate + H+ → dTDP-glucose(2-) + Diphosphate in the cytosol. Glucose-1-Phosphate Thymidylyltransferase (EC 2.7.7.24), encoded by Lelliottia_amnigena_S31_bc31__testmultiplegenomes.RAST.CDS.7388 or Lelliottia_amnigena_S31_bc31__testmultiplegenomes.RAST.CDS.7389 or Lelliottia_amnigena_S31_bc31__testmultiplegenomes.RAST.CDS.7390.
- dTDP-glucose(2-) → dTDP-4-dehydro-6-deoxy-alpha-D-glucose(2-) + H2O in the cytosol. DTDPglucose 4, 6-Dehydratase (EC 4.2.1.46), encoded by Lelliottia_amnigena_S31_bc31__testmultiplegenomes.RAST.CDS.7385.
- L-glutamate + UDP-4-ketopentose ⇌ 2-Oxoglutarate + UDP-4-amino-4-deoxy-L-arabinose in the cytosol. UDP-4-amino-4-deoxy-L-arabinose--oxoglutarate aminotransferase, encoded by Lelliottia_amnigena_S31_bc31__testmultiplegenomes.RAST.CDS.4761 or Lelliottia_amnigena_S31_bc31__testmultiplegenomes.RAST.CDS.4760.

Genes: Lelliottia_amnigena_S31_bc31__testmultiplegenomes.RAST.CDS.7388, Lelliottia_amnigena_S31_bc31__testmultiplegenomes.RAST.CDS.7389, Lelliottia_amnigena_S31_bc31__testmultiplegenomes.RAST.CDS.7390, Lelliottia_amnigena_S31_bc31__testmultiplegenomes.RAST.CDS.4761, Lelliottia_amnigena_S31_bc31__testmultiplegenomes.RAST.CDS.4760, Lelliottia_amnigena_S31_bc31__testmultiplegenomes.RAST.CDS.7385

Subsystem: Nucleotide sugar metabolism